Coenzyme F0 biosynthesis in Nitrosopumilus zosterae

Class: Cofactor biosynthesis. Proteins placed by automatic annotation (unreviewed entries).

Member: 5-amino-6-(D-ribitylamino)uracil--L-tyrosine 4-hydroxyphenyl transferase (EC 2.5.1.147). Genes: NZNM25_02860 (A0A2S2KPU2)
  5-amino-6-(D-ribitylamino)uracil + L-tyrosine + S-adenosyl-L-methionine = 5-amino-5-(4-hydroxybenzyl)-6-(D-ribitylimino)-5,6-dihydrouracil + 2-iminoacetate + 5'-deoxyadenosine + L-methionine + H(+) [RHEA:55200]
Member: 7,8-didemethyl-8-hydroxy-5-deazariboflavin synthase (EC 4.3.1.32). Genes: NZNM25_02850 (A0A2S2KPH0)
  5-amino-5-(4-hydroxybenzyl)-6-(D-ribitylimino)-5,6-dihydrouracil + S-adenosyl-L-methionine = 7,8-didemethyl-8-hydroxy-5-deazariboflavin + 5'-deoxyadenosine + L-methionine + NH4(+) + H(+) [RHEA:55204]
